Organism: Pan troglodytes

Ligands in cell-cell communication lists:
- ANGPTL4: listed by ConnectomeDB2025; inferred from the human pair; PMID 21841165

Receptor: CLDN5